# Cysteine and methionine metabolism - Iodobacter ciconiae
KEGG pathway iod00270
Organism: Iodobacter ciconiae (Prokaryotes > Bacteria > Betaproteobacteria > Iodobacter)
The steps and any description are KEGG's general ones. This genome's genes are matched to them by orthology.
Class: Metabolism > Amino acid metabolism

Cysteine and methionine are sulfur-containing amino acids. Cysteine is synthesized from serine through different pathways in different organism groups. In bacteria and plants, cysteine is converted from serine (via acetylserine) by transfer of hydrogen sulfide. In animals, methionine-derived homocysteine is used as sulfur source and its condensation product with serine (cystathionine) is converted to cysteine. Cysteine is metabolized to pyruvate in multiple routes. Methionine is an essential amino acid, which animals cannot synthesize. In bacteria and plants, methionine is synthesized from aspartate. S-Adenosylmethionine (SAM), synthesized from methionine and ATP, is a methyl group donor in many important transfer reactions including DNA methylation for regulation of gene expression. SAM may also be used to regenerate methionine in the methionine salvage pathway.

Methionine biosynthesis, aspartate => homoserine => methionine (module M00017, partly present):
(1) L-Aspartate => 4-Phospho-L-aspartate. ATP + L-Aspartate <=> ADP + 4-Phospho-L-aspartate (R00480, EC 2.7.2.4). Catalysed by aspartate kinase: EJO50_01000.
(2) 4-Phospho-L-aspartate => L-Aspartate 4-semialdehyde. L-Aspartate 4-semialdehyde + Orthophosphate + NADP+ <=> 4-Phospho-L-aspartate + NADPH + H+ (R02291, EC 1.2.1.11). Catalysed by aspartate-semialdehyde dehydrogenase: EJO50_05345, asd (EJO50_12230).
(3) L-Aspartate 4-semialdehyde <=> L-Homoserine. L-Homoserine + NAD+ <=> L-Aspartate 4-semialdehyde + NADH + H+ (R01773, EC 1.1.1.3). Catalysed by homoserine dehydrogenase: EJO50_00590. Alternatively: L-Homoserine + NADP+ <=> L-Aspartate 4-semialdehyde + NADPH + H+ (R01775, EC 1.1.1.3). Catalysed by homoserine dehydrogenase: EJO50_00590.
(4) L-Homoserine <=> O-Succinyl-L-homoserine. Succinyl-CoA + L-Homoserine <=> CoA + O-Succinyl-L-homoserine (R01777, EC 2.3.1.46). Catalysed by homoserine O-acetyltransferase/O-succinyltransferase: EJO50_13365.
(5) O-Succinyl-L-homoserine => L-Cystathionine. Reaction R03260. No gene is listed for this step.
(6) From the product of step 3: L-Homoserine => O-Phospho-L-homoserine. Reaction R01771. No gene is listed for this step.
(7) O-Phospho-L-homoserine => L-Cystathionine. Reaction R13363. No gene is listed for this step.
(8) L-Cystathionine => L-Homocysteine. L-Cystathionine + H2O <=> L-Homocysteine + Ammonia + Pyruvate (R01286, EC 4.4.1.13). Catalysed by cysteine-S-conjugate beta-lyase: EJO50_01550.
(9) L-Homocysteine => L-Methionine. 5-Methyltetrahydrofolate + L-Homocysteine <=> Tetrahydrofolate + L-Methionine (R00946, EC 2.1.1.13). Catalysed by 5-methyltetrahydrofolate--homocysteine methyltransferase: EJO50_13770.

Cysteine biosynthesis, methionine => cysteine (module M00609, partly present):
(1) L-Methionine => S-Adenosyl-L-methionine. Orthophosphate + Diphosphate + S-Adenosyl-L-methionine <=> ATP + L-Methionine + H2O (R00177, EC 2.5.1.6). Catalysed by S-adenosylmethionine synthetase: EJO50_14470.
(2) S-Adenosyl-L-methionine => S-Adenosyl-L-homocysteine. Reaction R10404. No gene is listed for this step.
(3) S-Adenosyl-L-homocysteine => S-Ribosyl-L-homocysteine. S-Adenosyl-L-homocysteine + H2O <=> S-Ribosyl-L-homocysteine + Adenine (R00194, EC 3.2.2.9). Catalysed by adenosylhomocysteine nucleosidase: EJO50_07210.
(4) S-Ribosyl-L-homocysteine => L-Homocysteine. S-Ribosyl-L-homocysteine <=> (S)-4,5-Dihydroxypentane-2,3-dione + L-Homocysteine (R01291, EC 4.4.1.21). Catalysed by S-ribosylhomocysteine lyase: EJO50_04210.
(5) L-Homocysteine => L-Cystathionine. Reaction R10305. No gene is listed for this step.
(6) L-Cystathionine <=> L-Cysteine. Reaction R01001. No gene is listed for this step.

Further reactions:
- S-Adenosylmethioninamine => 5'-Methylthioadenosine. S-Adenosylmethioninamine + Putrescine <=> 5'-Methylthioadenosine + Spermidine (R01920, EC 2.5.1.16). Catalysed by spermidine synthase: EJO50_04510, EJO50_15380.
- 5'-Methylthioadenosine => 5-Methylthio-D-ribose. 5'-Methylthioadenosine + H2O <=> Adenine + 5-Methylthio-D-ribose (R01401, EC 3.2.2.9). Catalysed by adenosylhomocysteine nucleosidase: EJO50_07210.
- 5'-Methylthioadenosine => S-Methyl-5-thio-D-ribose 1-phosphate. 5'-Methylthioadenosine + Orthophosphate <=> Adenine + S-Methyl-5-thio-D-ribose 1-phosphate (R01402, EC 2.4.2.28). Catalysed by purine-nucleoside/S-methyl-5'-thioadenosine phosphorylase / adenosine deaminase: pgeF (EJO50_16600).
- 4-Methylthio-2-oxobutanoic acid => L-Methionine. 4-Methylthio-2-oxobutanoic acid + L-Glutamate <=> L-Methionine + 2-Oxoglutarate (R07396, EC 2.6.1.57). Catalysed by aromatic-amino-acid transaminase: EJO50_15550.
- S-Adenosyl-L-homocysteine => L-Homocysteine. S-Adenosyl-L-homocysteine + H2O <=> Adenosine + L-Homocysteine (R00192, EC 3.13.2.1). Catalysed by adenosylhomocysteinase: EJO50_16000.
- L-Serine <=> O-Acetyl-L-serine. L-Serine + Acetyl-CoA <=> O-Acetyl-L-serine + CoA (R00586, EC 2.3.1.30). Catalysed by serine O-acetyltransferase: cysE (EJO50_01475).
- L-Homoserine => O-Acetyl-L-homoserine. Acetyl-CoA + L-Homoserine <=> CoA + O-Acetyl-L-homoserine (R01776, EC 2.3.1.31). Catalysed by homoserine O-acetyltransferase/O-succinyltransferase: EJO50_13365.
- 2-Oxobutanoate <=> (S)-2-Aminobutanoate. (S)-2-Aminobutanoate + 2-Oxoglutarate <=> 2-Oxobutanoate + L-Glutamate (R10991, EC 2.6.1.42). Catalysed by branched-chain amino acid aminotransferase: EJO50_09285.
- (S)-2-Aminobutanoate => gamma-L-Glutamyl-L-2-aminobutyrate. ATP + L-Glutamate + (S)-2-Aminobutanoate <=> ADP + Orthophosphate + gamma-L-Glutamyl-L-2-aminobutyrate (R10993, EC 6.3.2.2). Catalysed by glutamate---cysteine ligase: gshA (EJO50_14510).
- O-Succinyl-L-homoserine => L-Homocysteine. O-Succinyl-L-homoserine + Hydrogen sulfide <=> L-Homocysteine + Succinate (R01288, EC 2.5.1.-). Catalysed by O-succinylhomoserine sulfhydrylase: EJO50_06905.
- L-Cysteine <=> Pyruvate. L-Cysteine + H2O <=> Hydrogen sulfide + Pyruvate + Ammonia (R00782, EC 4.4.1.13, 4.4.1.28). Catalysed by cysteine-S-conjugate beta-lyase: EJO50_01550; L-cysteine desulfidase: EJO50_02275.
- Mercaptopyruvate => Pyruvate. Mercaptopyruvate + Thioredoxin <=> Hydrogen sulfide + Pyruvate + Thioredoxin disulfide (R03105, EC 2.8.1.2). Catalysed by thiosulfate/3-mercaptopyruvate sulfurtransferase: EJO50_07145.
- L-Cysteine <=> D-Cysteine (R00903, EC 5.1.1.10). Catalysed by amino-acid racemase: EJO50_16460.
- L-Cystine => Thiocysteine. L-Cystine + H2O <=> Pyruvate + Ammonia + Thiocysteine (R02408, EC 4.4.1.13). Catalysed by cysteine-S-conjugate beta-lyase: EJO50_01550.
- L-Serine => Dehydroalanine. L-Serine <=> Dehydroalanine + H2O (R00590, EC 4.3.1.17). Catalysed by L-serine dehydratase: EJO50_04295.
- O-Phospho-L-serine <=> 3-Phosphonooxypyruvate. O-Phospho-L-serine + 2-Oxoglutarate <=> 3-Phosphonooxypyruvate + L-Glutamate (R04173, EC 2.6.1.52). Catalysed by phosphoserine aminotransferase: serC (EJO50_05570).
- O-Acetyl-L-serine => S-Sulfo-L-cysteine. O-Acetyl-L-serine + Thiosulfate <=> S-Sulfo-L-cysteine + Acetate (R03132, EC 2.5.1.144). Catalysed by S-sulfo-L-cysteine synthase (O-acetyl-L-serine-dependent): cysM (EJO50_04475).
- L-Methionine S-oxide => L-Methionine. L-Methionine + Thioredoxin disulfide + H2O <=> L-Methionine S-oxide + Thioredoxin (R02025, EC 1.8.4.14). Catalysed by L-methionine (R)-S-oxide reductase: EJO50_15750.
- (2R)-3-Sulfolactate <=> 3-Sulfopyruvate. (2R)-3-Sulfolactate + NAD+ <=> 3-Sulfopyruvate + NADH + H+ (R07136, EC 1.1.1.37). Catalysed by malate dehydrogenase: EJO50_03410.

Other genes on the map:
- cysK (EJO50_11785): cysteine synthase

Modules complete in this genome:
- Cysteine biosynthesis, serine => cysteine (M00021)
